Vitamin B6 metabolism in unclassified Blautia (metagenomic species pangenome msp_1041)
Subsystem of Gut microbiome atlas model msp_1041, a genome-scale metabolic model of unclassified Blautia (metagenomic species pangenome msp_1041). It holds 3 reactions.
The model file names no subsystems; reactions are grouped by the subsystem or pathway that their identifiers have in BiGG, VMH, KEGG or MetaCyc, so a group may be only a fragment of its pathway.

1. ATP:pyridoxal 5'-phosphotransferase, EC 2.7.1.35
   ATP + Pyridoxal => ADP + Pyridoxal phosphate  (cytosol)

2. O-Phospho-4-hydroxy-L-threonine:2-oxoglutarate aminotransferase, EC 2.6.1.52
   2-Oxoglutarate + 4-(Phosphonooxy)-threonine <=> L-Glutamate + 2-Oxo-3-hydroxy-4-phosphobutanoate  (cytosol)

3. O-Phospho-4-hydroxy-L-threonine phospho-lyase (adding water), EC 4.2.3.1
   H2O + 4-(Phosphonooxy)-threonine => Phosphate + H+ + 4-Hydroxy-L-threonine  (cytosol)